One subsystem of AGORA2 Prevotella melaninogenica D18, a genome-scale metabolic model of Prevotella melaninogenica D18, version 2.01: 10 reactions and 12 genes.
Reactions are grouped by the subsystem they have in other AGORA2 strains.

1. Erythrose 4-phosphate dehydrogenase, EC 1.2.1.72
   D-Erythrose 4-phosphate + H2O + NAD+ <-> 4-Phospho-D-erythronate + 2 H+ + NADH  (cytoplasm)
   Genes: 575612.3.2085.peg

2. Erythronate 4-phosphate (4per) dehydrogenase, EC 1.1.1.290
   4-Phospho-D-erythronate + NAD+ <-> H+ + NADH + 2-Oxo-3-hydroxy-4-phosphobutanoate  (cytoplasm)
   Genes: 575612.3.382_4.peg or 575612.3.656_4.peg

3. O-Phospho-4-hydroxy-L-threonine:2-oxoglutarate aminotransferase, EC 2.6.1.52
   L-glutamate + 2-Oxo-3-hydroxy-4-phosphobutanoate <-> 2-Oxoglutarate + O-Phospho-4-hydroxy-L-threonine  (cytoplasm)
   Genes: 575612.3.657.peg

4. NAD-dependent threonine 4-phosphate dehydrogenase, EC 1.1.1.262
   NAD+ + O-Phospho-4-hydroxy-L-threonine <-> 2-Amino-3-oxo-4-phosphonooxybutyrate + H+ + NADH  (cytoplasm)
   Genes: 575612.3.2095_6.peg

5. 4-hydroxythreonine-4-phosphate dehydrogenase, EC 1.1.1.262
   2-Amino-3-oxo-4-phosphonooxybutyrate + H+ -> 3-Amino-2-oxopropyl phosphate + CO2  (cytoplasm)
   Genes: WP_004361308.1 or HMPREF0660_RS10985

6. 4-(phosphonooxy)threonine:NAD oxidoreductase
   NAD+ + O-Phospho-4-hydroxy-L-threonine <-> 3-Amino-2-oxopropyl phosphate + CO2 + NADH  (cytoplasm)
   Genes: WP_004361308.1 or HMPREF0660_RS10985

7. Pyridoxine biosynthesis glutamine amidotransferase, EC 2.4.2.-
   Glyceraldehyde 3-phosphate + L-glutamine + D-ribulose 5-phosphate(2-) -> L-glutamate + 3 H2O + H+ + phosphate + Pyridoxal 5-phosphate  (cytoplasm)
   Genes: HMPREF0660_RS09640 or HMPREF0660_RS09645

8. Pyridoxamine Kinase, EC 2.7.1.35
   ATP + Pyridoxamine -> ADP + H+ + Pyridoxamine 5-phosphate  (cytoplasm)
   Genes: HMPREF0660_RS09865 or WP_004361019.1

9. Pyridoxal Kinase, EC 2.7.1.35
   ATP + Pyridoxal -> ADP + H+ + Pyridoxal 5-phosphate  (cytoplasm)
   Genes: 575612.3.1880_11.peg

10. Pyridoxine Kinase, EC 2.7.1.35
   ATP + Pyridoxine -> ADP + H+ + Pyridoxine 5-phosphate  (cytoplasm)
   Genes: WP_004361019.1 or HMPREF0660_RS09865

Genes: WP_004361308.1, HMPREF0660_RS10985, 575612.3.2085.peg, 575612.3.657.peg, 575612.3.382_4.peg, 575612.3.656_4.peg, 575612.3.2095_6.peg, HMPREF0660_RS09640, HMPREF0660_RS09645, HMPREF0660_RS09865, WP_004361019.1, 575612.3.1880_11.peg

Subsystem: Vitamin B6 metabolism